One subsystem of EMBL GEMs Lactobacillus fructivorans ATCC 27394, a genome-scale metabolic model of Lactobacillus fructivorans ATCC 27394: 33 reactions and 13 genes.
The model file names no subsystems; reactions are grouped by the subsystem or pathway that their identifiers have in BiGG, VMH, KEGG or MetaCyc, so a group may be only a fragment of its pathway.

1. Acetyl-CoA C-acyltransferase (decanoyl-CoA) (r), EC 2.3.1.9
   3-Oxododecanoyl-CoA + CoA → Acetyl-CoA + Decanoyl-CoA (n-C10:0CoA)  (cytosol)
   Genes: WP_056998238.1

2. Acetyl-CoA C-acetyltransferase, EC 2.3.1.9
   2 Acetyl-CoA ⇌ Acetoacetyl-CoA + CoA  (cytosol)
   Genes: WP_056998238.1

3. 3-hydroxyacyl-CoA dehydrogenase (acetoacetyl-CoA), EC 1.1.1.35
   Acetoacetyl-CoA + H+ + NADH ⇌ (S)-3-Hydroxybutanoyl-CoA + NAD+  (cytosol)
   Genes: LfDm3_RS04265

4. 3-hydroxyacyl-CoA dehydratase (3-hydroxybutanoyl-CoA), EC 4.2.1.55
   (S)-3-Hydroxybutanoyl-CoA ⇌ Crotonoyl-CoA + H2O  (cytosol)

5. Acetyl-CoA C-acyltransferase (butanoyl-CoA) (r), EC 2.3.1.9
   Acetyl-CoA + Butanoyl-CoA ⇌ 3-Oxohexanoyl-CoA + CoA  (cytosol)
   Genes: WP_056998238.1

6. 3-hydroxyacyl-CoA dehydrogenase (3-oxohexanoyl-CoA), EC 1.1.1.35
   3-Oxohexanoyl-CoA + H+ + NADH ⇌ (S)-3-Hydroxyhexanoyl-CoA + NAD+  (cytosol)
   Genes: LfDm3_RS04265

7. 3-hydroxyacyl-CoA dehydratase (3-hydroxyhexanoyl-CoA), EC 4.2.1.74
   (S)-3-Hydroxyhexanoyl-CoA ⇌ H2O + Trans-Hex-2-enoyl-CoA  (cytosol)

8. Acyl-CoA dehydrogenase (hexanoyl-CoA), EC 1.3.99.3
   FAD + Hexanoyl-CoA (n-C6:0CoA) ⇌ FADH2 + Trans-Hex-2-enoyl-CoA  (cytosol)

9. Acetyl-CoA C-acyltransferase (hexanoyl-CoA) (r), EC 2.3.1.9
   Acetyl-CoA + Hexanoyl-CoA (n-C6:0CoA) ⇌ 3-Oxooctanoyl-CoA + CoA  (cytosol)
   Genes: WP_056998238.1

10. 3-hydroxyacyl-CoA dehydrogenase (3-oxooctanoyl-CoA), EC 1.1.1.35
   3-Oxooctanoyl-CoA + H+ + NADH ⇌ (S)-3-Hydroxyoctanoyl-CoA + NAD+  (cytosol)
   Genes: LfDm3_RS04265

11. 3-hydroxyacyl-CoA dehydrogenase (3-oxooctanoyl-CoA), EC 1.1.1.35
   (S)-3-Hydroxyoctanoyl-CoA + NAD+ → 3-Oxooctanoyl-CoA + H+ + NADH  (cytosol)

12. Acetyl-CoA C-acyltransferase (octanoyl-CoA) (r), EC 2.3.1.9
   Acetyl-CoA + Octanoyl-CoA (n-C8:0CoA) ⇌ 3-Oxodecanoyl-CoA + CoA  (cytosol)
   Genes: WP_056998238.1

13. 3-hydroxyacyl-CoA dehydrogenase (3-oxodecanoyl-CoA), EC 1.1.1.35
   3-Oxodecanoyl-CoA + H+ + NADH ⇌ (S)-3-Hydroxydecanoyl-CoA + NAD+  (cytosol)
   Genes: LfDm3_RS04265

14. 3-hydroxyacyl-CoA dehydrogenase (3-oxodecanoyl-CoA), EC 1.1.1.35
   (S)-3-Hydroxydecanoyl-CoA + NAD+ → 3-Oxodecanoyl-CoA + H+ + NADH  (cytosol)

15. Acetyl-CoA C-acyltransferase (dodecanoyl-CoA) (r), EC 2.3.1.9
   Acetyl-CoA + Dodecanoyl-CoA (n-C12:0CoA) ⇌ 3-Oxotetradecanoyl-CoA + CoA  (cytosol)
   Genes: WP_056998238.1

16. 3-hydroxyacyl-CoA dehydrogenase (3-oxotetradecanoyl-CoA), EC 1.1.1.35
   3-Oxotetradecanoyl-CoA + H+ + NADH ⇌ (S)-3-Hydroxytetradecanoyl-CoA + NAD+  (cytosol)
   Genes: LfDm3_RS04265

17. 3-hydroxyacyl-CoA dehydratase (3-hydroxytetradecanoyl-CoA), EC 4.2.1.74
   (S)-3-Hydroxytetradecanoyl-CoA ⇌ H2O + Trans-Tetradec-2-enoyl-CoA  (cytosol)

18. Acyl-CoA dehydrogenase (tetradecanoyl-CoA), EC 1.3.99.3
   FAD + Tetradecanoyl-CoA (n-C14:0CoA) ⇌ FADH2 + Trans-Tetradec-2-enoyl-CoA  (cytosol)

19. Acetyl-CoA C-acyltransferase (tetradecanoyl-CoA) (r), EC 2.3.1.9
   Acetyl-CoA + Tetradecanoyl-CoA (n-C14:0CoA) ⇌ 3-Oxohexadecanoyl-CoA + CoA  (cytosol)
   Genes: WP_056998238.1

20. 3-hydroxyacyl-CoA dehydrogenase (3-oxohexadecanoyl-CoA), EC 1.1.1.35
   3-Oxohexadecanoyl-CoA + H+ + NADH ⇌ (S)-3-Hydroxyhexadecanoyl-CoA + NAD+  (cytosol)
   Genes: LfDm3_RS04265

21. 3-hydroxyacyl-CoA dehydratase (3-hydroxyhexadecanoyl-CoA), EC 4.2.1.74
   (S)-3-Hydroxyhexadecanoyl-CoA ⇌ H2O + Trans-Hexadec-2-enoyl-CoA  (cytosol)

22. Acyl-CoA dehydrogenase (hexadecanoyl-CoA), EC 1.3.99.3
   FAD + Palmitoyl-CoA (n-C16:0CoA) ⇌ FADH2 + Trans-Hexadec-2-enoyl-CoA  (cytosol)

23. Acetyl-CoA acyltransferase (hexadecanoyl-CoA), (r)
   3-Oxooctadecanoyl-CoA + CoA ⇌ Acetyl-CoA + Palmitoyl-CoA (n-C16:0CoA)  (cytosol)
   Genes: WP_056998238.1

24. Acetyl-CoA carboxylase, EC 6.4.1.2
   Acetyl-CoA + ATP + Bicarbonate → ADP + H+ + Malonyl-CoA + Phosphate  (cytosol)
   Genes: WP_010022535.1 and WP_010022536.1 and WP_010022537.1 and WP_056998573.1

25. Malonyl-CoA-ACP transacylase, EC 2.3.1.86
   Acyl carrier protein + Malonyl-CoA ⇌ CoA + Malonyl-[acyl-carrier protein]  (cytosol)
   Genes: WP_056998044.1 or (WP_010021507.1 and WP_056998044.1) or (LfDm3_RS00675 and WP_056998044.1)

26. Beta-ketoacyl-ACP synthase, EC 2.3.1.86
   Acetyl-ACP + H+ + Malonyl-[acyl-carrier protein] → Acyl carrier protein + Acetoacetyl-ACP + CO2  (cytosol)
   Genes: WP_056998045.1 or WP_056998572.1 or WP_082619012.1

27. Acetyl-CoA ACP transacylase, EC 2.3.1.86
   Acyl carrier protein + Acetyl-CoA ⇌ Acetyl-ACP + CoA  (cytosol)
   Genes: WP_056998045.1 or WP_056998572.1 or WP_082619012.1 or (LfDm3_RS00675 and WP_056998572.1)

28. Beta-ketoacyl-ACP synthase (2), EC 2.3.1.180
   Acetyl-CoA + H+ + Malonyl-[acyl-carrier protein] → Acetoacetyl-ACP + CO2 + CoA  (cytosol)
   Genes: WP_056998045.1 or WP_056998572.1 or WP_082619012.1

29. Malonyl-ACP decarboxylase, EC 4.1.1.87
   H+ + Malonyl-[acyl-carrier protein] → Acetyl-ACP + CO2  (cytosol)
   Genes: WP_010022534.1 or WP_056998045.1 or WP_056998572.1 or WP_082619012.1

30. Acyl-CoA dehydrogenase (octadecanoyl-CoA)
   FAD + Stearoyl-CoA (n-C18:0CoA) ⇌ FADH2 + Trans-Octadec-2-enoyl-CoA  (cytosol)

31. 3-hydroxyacyl-CoA dehydratase (3-hydroxyoctadecanoyl-CoA), EC 4.2.1.134
   (S)-3-Hydroxyoctadecanoyl-CoA ⇌ H2O + Trans-Octadec-2-enoyl-CoA  (cytosol)

32. 3-hydroxyacyl-CoA dehydrogenase (3-oxododecanoyl-CoA), EC 1.1.1.35
   3-Oxododecanoyl-CoA + H+ + NADH ⇌ (S)-3-Hydroxydodecanoyl-CoA + NAD+  (cytosol)
   Genes: LfDm3_RS04265

33. 3-hydroxyacyl-CoA dehydrogenase (3-oxooctadecanoyl-CoA), peroxisomal, EC 1.1.1.35
   3-Oxooctadecanoyl-CoA + H+ + NADH ⇌ (S)-3-Hydroxyoctadecanoyl-CoA + NAD+  (cytosol)
   Genes: LfDm3_RS04265

Genes: WP_056998238.1, WP_010022535.1, WP_010022536.1, WP_010022537.1, WP_056998573.1, WP_056998045.1, WP_056998572.1, WP_082619012.1, LfDm3_RS00675, LfDm3_RS04265, WP_010022534.1, WP_056998044.1, WP_010021507.1

Subsystem: Membrane Lipid Metabolism